Phosphatidylinositol phosphate biosynthesis in Latimeria chalumnae

Class: Phospholipid metabolism. Proteins placed by automatic annotation (unreviewed entries).

Member: phosphatidylinositol-4,5-bisphosphate 3-kinase (EC 2.7.1.153). Genes: PIK3CD (H3AKC6), SI:RP71-17I16.5 (H3AT86)
  a 1,2-diacyl-sn-glycero-3-phospho-(1D-myo-inositol-4,5-bisphosphate) + ATP = a 1,2-diacyl-sn-glycero-3-phospho-(1D-myo-inositol-3,4,5-trisphosphate) + ADP + H(+) [RHEA:21292]
Member: phosphatidylinositol-4,5-bisphosphate 3-kinase (EC 2.7.1.153); non-specific serine/threonine protein kinase (EC 2.7.11.1); phosphatidylinositol 3-kinase (EC 2.7.1.137); phosphatidylinositol-4-phosphate 3-kinase (EC 2.7.1.154). Genes: PIK3CG (H3AE22)
  a 1,2-diacyl-sn-glycero-3-phospho-(1D-myo-inositol-4,5-bisphosphate) + ATP = a 1,2-diacyl-sn-glycero-3-phospho-(1D-myo-inositol-3,4,5-trisphosphate) + ADP + H(+) [RHEA:21292]
  L-seryl-[protein] + ATP = O-phospho-L-seryl-[protein] + ADP + H(+) [RHEA:17989]
  a 1,2-diacyl-sn-glycero-3-phospho-(1D-myo-inositol) + ATP = a 1,2-diacyl-sn-glycero-3-phospho-(1D-myo-inositol-3-phosphate) + ADP + H(+) [RHEA:12709]
  a 1,2-diacyl-sn-glycero-3-phospho-(1D-myo-inositol 4-phosphate) + ATP = a 1,2-diacyl-sn-glycero-3-phospho-(1D-myo-inositol-3,4-bisphosphate) + ADP + H(+) [RHEA:18373]
Member: phosphatidylinositol-4,5-bisphosphate 3-kinase (EC 2.7.1.153); non-specific serine/threonine protein kinase (EC 2.7.11.1); phosphatidylinositol 3-kinase (EC 2.7.1.137). Genes: PIK3CA (H3B6T5)
  a 1,2-diacyl-sn-glycero-3-phospho-(1D-myo-inositol-4,5-bisphosphate) + ATP = a 1,2-diacyl-sn-glycero-3-phospho-(1D-myo-inositol-3,4,5-trisphosphate) + ADP + H(+) [RHEA:21292]
  L-seryl-[protein] + ATP = O-phospho-L-seryl-[protein] + ADP + H(+) [RHEA:17989]
  a 1,2-diacyl-sn-glycero-3-phospho-(1D-myo-inositol) + ATP = a 1,2-diacyl-sn-glycero-3-phospho-(1D-myo-inositol-3-phosphate) + ADP + H(+) [RHEA:12709]
  1-octadecanoyl-2-(5Z,8Z,11Z,14Z)-eicosatetraenoyl-sn-glycero-3-phospho-1D-myo-inositol 4,5-bisphosphate + ATP = 1-octadecanoyl-2-(5Z,8Z,11Z,14Z-eicosatetraenoyl)-sn-glycero-3-phospho-(1D-myo-inositol 3,4,5-triphosphate) + ADP + H(+) [RHEA:43396]
  1,2-dioctanoyl-sn-glycero-3-phospho-(1D-myo-inositol-4,5-bisphosphate) + ATP = 1,2-dioctanoyl-sn-glycero-3-phospho-(1D-myo-inositol-3,4,5-trisphosphate) + ADP + H(+) [RHEA:55632]
Member: phosphatidylinositol-4,5-bisphosphate 3-kinase (EC 2.7.1.153); non-specific serine/threonine protein kinase (EC 2.7.11.1). Genes: PIK3CB (H3AZ97)
  a 1,2-diacyl-sn-glycero-3-phospho-(1D-myo-inositol-4,5-bisphosphate) + ATP = a 1,2-diacyl-sn-glycero-3-phospho-(1D-myo-inositol-3,4,5-trisphosphate) + ADP + H(+) [RHEA:21292]
  L-seryl-[protein] + ATP = O-phospho-L-seryl-[protein] + ADP + H(+) [RHEA:17989]
  1-octadecanoyl-2-(5Z,8Z,11Z,14Z)-eicosatetraenoyl-sn-glycero-3-phospho-1D-myo-inositol 4,5-bisphosphate + ATP = 1-octadecanoyl-2-(5Z,8Z,11Z,14Z-eicosatetraenoyl)-sn-glycero-3-phospho-(1D-myo-inositol 3,4,5-triphosphate) + ADP + H(+) [RHEA:43396]
Member: phosphatidylinositol-4,5-bisphosphate 3-kinase (EC 2.7.1.153); non-specific serine/threonine protein kinase (EC 2.7.11.1); phosphatidylinositol 3-kinase (EC 2.7.1.137). Genes: LOC102351332 (H3AV31)
  a 1,2-diacyl-sn-glycero-3-phospho-(1D-myo-inositol-4,5-bisphosphate) + ATP = a 1,2-diacyl-sn-glycero-3-phospho-(1D-myo-inositol-3,4,5-trisphosphate) + ADP + H(+) [RHEA:21292]
  L-seryl-[protein] + ATP = O-phospho-L-seryl-[protein] + ADP + H(+) [RHEA:17989]
  1-octadecanoyl-2-(5Z,8Z,11Z,14Z)-eicosatetraenoyl-sn-glycero-3-phospho-1D-myo-inositol 4,5-bisphosphate + ATP = 1-octadecanoyl-2-(5Z,8Z,11Z,14Z-eicosatetraenoyl)-sn-glycero-3-phospho-(1D-myo-inositol 3,4,5-triphosphate) + ADP + H(+) [RHEA:43396]
  a 1,2-diacyl-sn-glycero-3-phospho-(1D-myo-inositol) + ATP = a 1,2-diacyl-sn-glycero-3-phospho-(1D-myo-inositol-3-phosphate) + ADP + H(+) [RHEA:12709]
  1,2-dioctanoyl-sn-glycero-3-phospho-(1D-myo-inositol-4,5-bisphosphate) + ATP = 1,2-dioctanoyl-sn-glycero-3-phospho-(1D-myo-inositol-3,4,5-trisphosphate) + ADP + H(+) [RHEA:55632]
